Phospholipid metabolism in Cannabis sativa

Class: Lipid metabolism. Proteins placed by automatic annotation (unreviewed entries).

Other members. Genes: G4B88_019574 (A0A7J6GV39), LOC115706628 (A0AB40E544)
